A KEGG organism pathway
Organism: Corynebacterium glyciniphilum (Prokaryotes > Bacteria > Actinomycetota > Corynebacterium)
The steps and any description are KEGG's general ones. This genome's genes are matched to them by orthology.

## Reaction sequence 1
(1) L-Glutamate => 4-Aminobutanoate. L-Glutamate <=> 4-Aminobutanoate + CO2 (R00261, EC 4.1.1.15). Catalysed by glutamate decarboxylase: gadB (CGLY_00680).
(2) 4-Aminobutanoate <=> Succinate semialdehyde. 4-Aminobutanoate + 2-Oxoglutarate <=> Succinate semialdehyde + L-Glutamate (R01648, EC 2.6.1.19). Catalysed by 4-aminobutyrate aminotransferase / (S)-3-amino-2-methylpropionate transaminase / 5-aminovalerate transaminase: gabT (CGLY_01585).
(3) Succinate semialdehyde => Succinate. Succinate semialdehyde + NAD+ + H2O <=> Succinate + NADH + H+ (R00713, EC 1.2.1.16). Catalysed by succinate-semialdehyde dehydrogenase / glutarate-semialdehyde dehydrogenase: gabD1 (CGLY_00800), ssdA1 (CGLY_01530), gabD2 (CGLY_01590), gabD3 (CGLY_06120), ssdA2 (CGLY_11490). Alternatively: Succinate semialdehyde + NADP+ + H2O <=> Succinate + NADPH + H+ (R00714, EC 1.2.1.16, 1.2.1.79). Catalysed by succinate-semialdehyde dehydrogenase / glutarate-semialdehyde dehydrogenase: gabD1, ssdA1, gabD2, gabD3, ssdA2.

## Further reactions
  Acetyl-CoA <=> Acetoacetyl-CoA. 2 Acetyl-CoA <=> CoA + Acetoacetyl-CoA (R00238, EC 2.3.1.9). Catalysed by acetyl-CoA C-acetyltransferase: CGLY_04820, fadA1 (CGLY_09355), CGLY_11105, CGLY_11205, phbA (CGLY_11550), fadA2 (CGLY_14940).
  Acetoacetate <=> Acetoacetyl-CoA. Succinyl-CoA + Acetoacetate <=> Succinate + Acetoacetyl-CoA (R00410, EC 2.8.3.5). Catalysed by 3-oxoacid CoA-transferase subunit A: scoA1 (CGLY_00360), scoA2 (CGLY_07565), lpsI (CGLY_11020), scoA3 (CGLY_11540); 3-oxoacid CoA-transferase subunit B: scoB1 (CGLY_00365), scoB2 (CGLY_07570), lpsJ (CGLY_11015), scoB3 (CGLY_11535).
  Succinate <=> Fumarate. Quinone + Succinate <=> Hydroquinone + Fumarate (R02164, EC 1.3.5.1). Catalysed by succinate dehydrogenase flavoprotein subunit: sdhA (CGLY_03060); succinate dehydrogenase iron-sulfur subunit: sdhB (CGLY_03065); succinate dehydrogenase cytochrome b subunit: sdhC (CGLY_03055).
  Pyruvate => (S)-2-Acetolactate. (S)-2-Acetolactate + CO2 <=> 2 Pyruvate (R00226, EC 2.2.1.6). Catalysed by acetolactate synthase I/II/III large subunit: CGLY_01640, ilvB (CGLY_06980); acetolactate synthase I/III small subunit: ilvN (CGLY_06985).
  (S)-2-Acetolactate => (R)-Acetoin. (S)-2-Acetolactate <=> (R)-Acetoin + CO2 (R02948, EC 4.1.1.5). Catalysed by acetolactate decarboxylase: alsD (CGLY_14975).
  (R)-Acetoin <=> (R,R)-Butane-2,3-diol. (R,R)-Butane-2,3-diol + NAD+ <=> (R)-Acetoin + NADH + H+ (R02946, EC 1.1.1.4). Catalysed by (R,R)-butanediol dehydrogenase / meso-butanediol dehydrogenase / diacetyl reductase: bdhA (CGLY_10510).
  Diacetyl => (R)-Acetoin. (R)-Acetoin + NAD+ <=> Diacetyl + NADH + H+ (R02855, EC 1.1.1.303). Catalysed by (R,R)-butanediol dehydrogenase / meso-butanediol dehydrogenase / diacetyl reductase: bdhA.
  Crotonoyl-CoA <=> (S)-3-Hydroxybutanoyl-CoA. (S)-3-Hydroxybutanoyl-CoA <=> Crotonoyl-CoA + H2O (R03026, EC 4.2.1.150, 4.2.1.17). Catalysed by enoyl-CoA hydratase: fadB3 (CGLY_12935); short-chain-enoyl-CoA hydratase: paaF (CGLY_12490); 3-hydroxyacyl-CoA dehydrogenase / enoyl-CoA hydratase / 3-hydroxybutyryl-CoA epimerase: fadB4 (CGLY_14945).
  (S)-3-Hydroxybutanoyl-CoA <=> Acetoacetyl-CoA. (S)-3-Hydroxybutanoyl-CoA + NAD+ <=> Acetoacetyl-CoA + NADH + H+ (R01975, EC 1.1.1.35). Catalysed by 3-hydroxyacyl-CoA dehydrogenase / enoyl-CoA hydratase / 3-hydroxybutyryl-CoA epimerase: fadB4.
  (S)-3-Hydroxybutanoyl-CoA <=> Acetoacetyl-CoA. (S)-3-Hydroxybutanoyl-CoA + NADP+ <=> Acetoacetyl-CoA + NADPH + H+ (R01976, EC 1.1.1.157). Catalysed by 3-hydroxybutyryl-CoA dehydrogenase: fadB1 (CGLY_10335), fadB2 (CGLY_10395), CGLY_12495.
  (S)-3-Hydroxybutanoyl-CoA <=> (R)-3-Hydroxybutanoyl-CoA (R03276, EC 5.1.2.3). Catalysed by 3-hydroxyacyl-CoA dehydrogenase / enoyl-CoA hydratase / 3-hydroxybutyryl-CoA epimerase: fadB4.
  Succinyl-CoA <=> Succinate. Succinyl-CoA + Acetate <=> Acetyl-CoA + Succinate (R10343, EC 2.8.3.18). Catalysed by succinyl-CoA:acetate CoA-transferase: cat1 (CGLY_13000).
  meso-2,3-Butanediol <=> (S)-Acetoin. meso-2,3-Butanediol + NAD+ <=> (S)-Acetoin + NADH + H+ (R10504, EC 1.1.1.-). Catalysed by (R,R)-butanediol dehydrogenase / meso-butanediol dehydrogenase / diacetyl reductase: bdhA.

The pathway described above: Butanoate metabolism - Corynebacterium glyciniphilum
KEGG pathway cgy00650
Class: Metabolism > Carbohydrate metabolism

## Modules complete in this genome
  GABA (gamma-Aminobutyrate) shunt (M00027)
